Steroid biosynthesis - Cynoglossus semilaevis (tongue sole)
KEGG pathway csem00100
Organism: Cynoglossus semilaevis (tongue sole) (Eukaryotes > Animals > Fishes > other Teleostei)
Genes are placed on KEGG's reference pathway by orthology. The organism may not use every step.
Class: Metabolism > Lipid metabolism

Cholesterol biosynthesis, FPP => cholesterol (module M00101, complete in this genome):
(1) trans,trans-Farnesyl diphosphate => Presqualene diphosphate. 2 trans,trans-Farnesyl diphosphate <=> Diphosphate + Presqualene diphosphate (R00702, EC 2.5.1.21). Catalysed by farnesyl-diphosphate farnesyltransferase: fdft1 (103380825).
(2) Presqualene diphosphate => Squalene. Presqualene diphosphate + NADPH + H+ <=> Diphosphate + Squalene + NADP+ (R02872, EC 2.5.1.21). Catalysed by farnesyl-diphosphate farnesyltransferase: fdft1.
(3) Squalene => (S)-2,3-Epoxysqualene. Squalene + Oxygen + [Reduced NADPH---hemoprotein reductase] <=> (S)-2,3-Epoxysqualene + [Oxidized NADPH---hemoprotein reductase] + H2O (R02874, EC 1.14.14.17). Catalysed by squalene monooxygenase: sqlea (103388631).
(4) (S)-2,3-Epoxysqualene <=> Lanosterol (R03199, EC 5.4.99.7). Catalysed by lanosterol synthase: lss (103392388).
(5) Lanosterol => 4,4-Dimethyl-5alpha-cholesta-8,14,24-trien-3beta-ol. Lanosterol + 3 [Reduced NADPH---hemoprotein reductase] + 3 Oxygen <=> 4,4-Dimethyl-5alpha-cholesta-8,14,24-trien-3beta-ol + Formate + 3 [Oxidized NADPH---hemoprotein reductase] + 4 H2O (R05640, EC 1.14.14.154). Catalysed by sterol 14alpha-demethylase: cyp51a1 (103394548).
(6) 4,4-Dimethyl-5alpha-cholesta-8,14,24-trien-3beta-ol => 14-Demethyllanosterol. 14-Demethyllanosterol + NADP+ <=> 4,4-Dimethyl-5alpha-cholesta-8,14,24-trien-3beta-ol + NADPH + H+ (R05639, EC 1.3.1.70). Catalysed by Delta14-sterol reductase: tm7sf2 (103394887); Delta14-sterol reductase (lamin-B receptor): lbr (103380676).
(7) 14-Demethyllanosterol => 4alpha-Methylzymosterol-4-carboxylate. 14-Demethyllanosterol + 6 Ferrocytochrome b5 + 3 Oxygen + 6 H+ <=> 4alpha-Methylzymosterol-4-carboxylate + 6 Ferricytochrome b5 + 4 H2O (R07509, EC 1.14.18.9). Catalysed by methylsterol monooxygenase: msmo1 (103384085).
(8) 4alpha-Methylzymosterol-4-carboxylate => 3-Keto-4-methylzymosterol. 4alpha-Methylzymosterol-4-carboxylate + NADP+ <=> 3-Keto-4-methylzymosterol + NADPH + H+ + CO2 (R07494, EC 1.1.1.170). Catalysed by sterol-4alpha-carboxylate 3-dehydrogenase (decarboxylating): nsdhl (103391149).
(9) 3-Keto-4-methylzymosterol => 4alpha-Methylzymosterol. 3-Keto-4-methylzymosterol + NADPH + H+ <=> 4alpha-Methylzymosterol + NADP+ (R07495, EC 1.1.1.270). Catalysed by 17beta-estradiol 17-dehydrogenase / 3beta-hydroxysteroid 3-dehydrogenase: 103376747.
(10) 4alpha-Methylzymosterol => 4alpha-Carboxy-5alpha-cholesta-8,24-dien-3beta-ol. 4alpha-Methylzymosterol + 6 Ferrocytochrome b5 + 3 Oxygen + 6 H+ <=> 4alpha-Carboxy-5alpha-cholesta-8,24-dien-3beta-ol + 6 Ferricytochrome b5 + 4 H2O (R12403, EC 1.14.18.9). Catalysed by methylsterol monooxygenase: msmo1.
(11) 4alpha-Carboxy-5alpha-cholesta-8,24-dien-3beta-ol => Zymosterone. 4alpha-Carboxy-5alpha-cholesta-8,24-dien-3beta-ol + NADP+ <=> Zymosterone + NADPH + H+ + CO2 (R12404, EC 1.1.1.170). Catalysed by sterol-4alpha-carboxylate 3-dehydrogenase (decarboxylating): nsdhl.
(12) Zymosterone => Zymosterol. Zymosterone + NADPH + H+ <=> Zymosterol + NADP+ (R12405, EC 1.1.1.270). Catalysed by 17beta-estradiol 17-dehydrogenase / 3beta-hydroxysteroid 3-dehydrogenase: 103376747.
(13) Zymosterol <=> 5alpha-Cholest-8-en-3beta-ol. Zymosterol + NADPH + H+ <=> 5alpha-Cholest-8-en-3beta-ol + NADP+ (R07498, EC 1.3.1.72). Catalysed by Delta24-sterol reductase: dhcr24 (103376648).
(14) 5alpha-Cholest-8-en-3beta-ol => Lathosterol. Lathosterol <=> 5alpha-Cholest-8-en-3beta-ol (R03353, EC 5.3.3.5). Catalysed by cholestenol Delta-isomerase: ebp (103384544).
(15) Lathosterol => 7-Dehydrocholesterol. Lathosterol + 2 Ferrocytochrome b5 + Oxygen + 2 H+ <=> 7-Dehydrocholesterol + 2 Ferricytochrome b5 + 2 H2O (R07215, EC 1.14.19.20). Catalysed by Delta7-sterol 5-desaturase: sc5d (103395378).
(16) 7-Dehydrocholesterol => Cholesterol. Cholesterol + NAD+ <=> 7-Dehydrocholesterol + NADH + H+ (R01451, EC 1.3.1.21). Catalysed by 7-dehydrocholesterol reductase: dhcr7 (103378635). Alternatively: Cholesterol + NADP+ <=> 7-Dehydrocholesterol + NADPH + H+ (R01456, EC 1.3.1.21). Catalysed by 7-dehydrocholesterol reductase: dhcr7.

Cholecalciferol biosynthesis (module M00103, complete in this genome):
(1) 7-Dehydrocholesterol => Vitamin D3. 7-Dehydrocholesterol + hn <=> Vitamin D3 (R03311). Non-enzymatic.
(2) Vitamin D3 => Calcidiol. Calcidiol + [Oxidized NADPH---hemoprotein reductase] + H2O <=> Vitamin D3 + [Reduced NADPH---hemoprotein reductase] + Oxygen (R03611, EC 1.14.14.24). Catalysed by vitamin D 25-hydroxylase: cyp2r1 (103379286).
(3) Calcidiol => Calcitriol. Calcidiol + 2 Reduced adrenal ferredoxin + 2 H+ + Oxygen <=> Calcitriol + Oxidized adrenal ferredoxin + H2O (R03610, EC 1.14.15.18). Catalysed by calcidiol 1-monooxygenase (25-hydroxyvitamin D3 1alpha-hydroxylase): cyp27b1 (103386049).

Further reactions:
Obtusifoliol => 4alpha-Methyl-5alpha-ergosta-8,14,24(28)-trien-3beta-ol. Obtusifoliol + 3 [Reduced NADPH---hemoprotein reductase] + 3 Oxygen <=> 4alpha-Methyl-5alpha-ergosta-8,14,24(28)-trien-3beta-ol + Formate + 3 [Oxidized NADPH---hemoprotein reductase] + 4 H2O (R05731, EC 1.14.14.154). Catalysed by sterol 14alpha-demethylase: cyp51a1.
4alpha-Methyl-5alpha-ergosta-8,14,24(28)-trien-3beta-ol => 4alpha-Methylfecosterol. 4alpha-Methyl-5alpha-ergosta-8,14,24(28)-trien-3beta-ol + NADPH + H+ <=> 4alpha-Methylfecosterol + NADP+ (R07483, EC 1.3.1.70). Catalysed by Delta14-sterol reductase: tm7sf2.
4alpha-Methylfecosterol <=> 24-Methylenelophenol (R07484, EC 5.3.3.5). Catalysed by cholestenol Delta-isomerase: ebp.
Delta7-Avenasterol => 5-Dehydroavenasterol. Delta7-Avenasterol + 2 Ferrocytochrome b5 + Oxygen + 2 H+ <=> 5-Dehydroavenasterol + 2 Ferricytochrome b5 + 2 H2O (R07486, EC 1.14.19.20). Catalysed by Delta7-sterol 5-desaturase: sc5d.
5-Dehydroavenasterol <=> Isofucosterol (R07487, EC 1.3.1.21). Catalysed by 7-dehydrocholesterol reductase: dhcr7.
Isofucosterol => beta-Sitosterol. Isofucosterol + NADPH + H+ <=> beta-Sitosterol + NADP+ (R07488, EC 1.3.1.-). Catalysed by Delta24-sterol reductase: dhcr24.
Episterol => 5-Dehydroepisterol. Episterol + 2 Ferrocytochrome b5 + Oxygen + 2 H+ <=> 5-Dehydroepisterol + 2 Ferricytochrome b5 + 2 H2O (R07491, EC 1.14.19.20). Catalysed by Delta7-sterol 5-desaturase: sc5d.
5-Dehydroepisterol <=> 24-Methylenecholesterol (R07492, EC 1.3.1.21). Catalysed by 7-dehydrocholesterol reductase: dhcr7.
24-Methylenecholesterol => Campesterol. 24-Methylenecholesterol + NADPH + H+ <=> Campesterol + NADP+ (R07493, EC 1.3.1.-). Catalysed by Delta24-sterol reductase: dhcr24.
Episterol => 5,7,24(28)-Ergostatrienol. Episterol + 2 Ferrocytochrome b5 + Oxygen + 2 H+ <=> 5,7,24(28)-Ergostatrienol + 2 Ferricytochrome b5 + 2 H2O (R07505). Catalysed by Delta7-sterol 5-desaturase: sc5d.
24-Methylenecholesterol => 24-epi-Campesterol. 24-Methylenecholesterol + NADPH + H+ <=> 24-epi-Campesterol + NADP+ (R11096, EC 1.3.1.-). Catalysed by Delta24-sterol reductase: dhcr24.
Lanosterol <=> 24,25-Dihydrolanosterol. Lanosterol + NADPH + H+ <=> 24,25-Dihydrolanosterol + NADP+ (R03689, EC 1.3.1.72). Catalysed by Delta24-sterol reductase: dhcr24.
Lanosterol => 4,4-Dimethyl-5alpha-cholesta-8,14,24-trien-3beta-ol. Lanosterol + 6 Reduced ferredoxin + 6 H+ + 3 Oxygen <=> 4,4-Dimethyl-5alpha-cholesta-8,14,24-trien-3beta-ol + Formate + 6 Oxidized ferredoxin + 4 H2O (R12323, EC 1.14.15.36). Catalysed by sterol 14alpha-demethylase: cyp51a1.
14-Demethyllanosterol <=> 4,4-Dimethyl-5alpha-cholesta-8-en-3beta-ol. 14-Demethyllanosterol + NADPH + H+ <=> 4,4-Dimethyl-5alpha-cholesta-8-en-3beta-ol + NADP+ (R07499, EC 1.3.1.72). Catalysed by Delta24-sterol reductase: dhcr24.
Zymosterol <=> 5alpha-Cholesta-7,24-dien-3beta-ol (R04804, EC 5.3.3.5). Catalysed by cholestenol Delta-isomerase: ebp.
7-Dehydrodesmosterol <=> 7-Dehydrocholesterol. 7-Dehydrodesmosterol + NADPH + H+ <=> 7-Dehydrocholesterol + NADP+ (R07507, EC 1.3.1.72). Catalysed by Delta24-sterol reductase: dhcr24.
Lathosterol <=> 5alpha-Cholesta-7,24-dien-3beta-ol. Lathosterol + NADP+ <=> 5alpha-Cholesta-7,24-dien-3beta-ol + NADPH + H+ (R05703, EC 1.3.1.72). Catalysed by Delta24-sterol reductase: dhcr24.
Cholesterol <=> Desmosterol. Cholesterol + NADP+ <=> Desmosterol + H+ + NADPH (R01457, EC 1.3.1.72). Catalysed by Delta24-sterol reductase: dhcr24.
Cholesterol <=> Cholesterol ester. Acyl-CoA + Cholesterol <=> CoA + Cholesterol ester (R01461, EC 2.3.1.26). Catalysed by sterol O-acyltransferase: 103386401, soat1 (103393235).
Cholesterol ester => Cholesterol. Cholesterol ester + H2O <=> Cholesterol + Fatty acid (R01462, EC 3.1.1.13). Catalysed by lysosomal acid lipase/cholesteryl ester hydrolase: lipf (103382254); bile salt-stimulated lipase: cel.2 (103389284), 103389307, 103397968.
Calcidiol => Secalciferol. Calcidiol + 2 Reduced adrenal ferredoxin + 2 H+ + Oxygen <=> Secalciferol + 2 Oxidized adrenal ferredoxin + H2O (R09516, EC 1.14.15.16). Catalysed by vitamin D3 24-hydroxylase: cyp24a1 (103386736).
Calcitriol => Calcitetrol. Calcitriol + 2 Reduced adrenal ferredoxin + 2 H+ + Oxygen <=> Calcitetrol + 2 Oxidized adrenal ferredoxin + H2O (R09515, EC 1.14.15.16). Catalysed by vitamin D3 24-hydroxylase: cyp24a1.

Modules complete in this genome:
Cholecalciferol biosynthesis (M00103)
Cholesterol biosynthesis, FPP => cholesterol (M00101)
